DNA damage response > DNA repair polymerase activities
Lactuca sativa, MapMan bin assignment (PLAZA 5.0)

Identifier: 14.2
Parent bin: DNA damage response
Child terms with annotated genes: DNA damage response > DNA repair polymerase activities > DNA polymerase eta (POLH) (1); DNA damage response > DNA repair polymerase activities > DNA polymerase theta (TEB) (1); DNA damage response > DNA repair polymerase activities > DNA polymerase kappa (POLK) (1); DNA damage response > DNA repair polymerase activities > DNA polymerase lambda (POLL) (1); DNA damage response > DNA repair polymerase activities > DNA polymerase (REV1) (1); DNA damage response > DNA repair polymerase activities > DNA polymerase zeta heterodimer (2)

DNA damage response > DNA repair polymerase activities > DNA polymerase eta (POLH) (1):
- Lsat_1_v5_gn_2_60141

DNA damage response > DNA repair polymerase activities > DNA polymerase theta (TEB) (1):
Lsat_1_v5_gn_6_11181

DNA damage response > DNA repair polymerase activities > DNA polymerase kappa (POLK) (1):
- Lsat_1_v5_gn_7_85120

DNA damage response > DNA repair polymerase activities > DNA polymerase lambda (POLL) (1):
Lsat_1_v5_gn_9_83200

DNA damage response > DNA repair polymerase activities > DNA polymerase (REV1) (1):
Lsat_1_v5_gn_7_85781

DNA damage response > DNA repair polymerase activities > DNA polymerase zeta heterodimer (2):
- Lsat_1_v5_gn_9_86800
- Lsat_1_v5_gn_6_63040
